One subsystem of 293424.15 (emmamglass/bacterialvaginosis_interactions), a genome-scale metabolic model of uncultured Gardnerella sp.: 4 reactions and 5 genes.
The model file names no subsystems; reactions are grouped by the subsystem or pathway that their identifiers have in BiGG, VMH, KEGG or MetaCyc, so a group may be only a fragment of its pathway.
Identifiers like ctc:CTC_01943 are KEGG genes, often of other species, which seem to stand in for this genome's matching genes.

1. Phosphatidylglycerol:Membrane-Derived-Oligosaccharide-D-Glucose Glycerophosphotransferase, EC 2.7.8.20
   Phosphatidylglycerol + Diglucosyl-diacylglycerol <=> Glycerophosphoglycoglycerolipid + 1,2-Diacyl-sn-glycerol  (cytosol)
   Genes: ctc:CTC_01943

2. UDPglucose:1,2-diacylglycerol 3-D-glucosyltransferase, EC 2.4.1.157, 2.4.1.336
   UDP-glucose + 1,2-Diacyl-sn-glycerol <=> Glcbeta1->3acyl2Gro + UDP  (cytosol)
   Genes: gvg:HMPREF0421_20434

3. Acyl-Coa:1,2-Diacyl-Sn-Glycerol O-Acyltransferase, EC 2.3.1.20
   Triglyceride + CoA <=> Acyl-CoA + 1,2-Diacyl-sn-glycerol  (cytosol)
   Genes: csan:E3227_04860

4. ATP:1,2-diacylglycerol 3-phosphotransferase, EC 2.7.1.107
   ATP + 1,2-Diacyl-sn-glycerol <=> 1,2-diacyl-sn-glycerol 3-phosphate + ADP + H+  (cytosol)
   Genes: apr:Apre_0330 or bado:BBMN23_0398

Genes: ctc:CTC_01943, gvg:HMPREF0421_20434, csan:E3227_04860, apr:Apre_0330, bado:BBMN23_0398

Subsystem: Glycerolipid metabolism